A KEGG organism pathway
Organism: Ciconia boyciana (Oriental stork) (Eukaryotes > Animals > Birds > other Neoaves)
Derived from the reference map by orthology, which does not show that the pathway is active here.
Only part of this genome's gene assignments is listed here.

## Reaction sequence 1
1) Dolichyl phosphate => N-Acetyl-D-glucosaminyldiphosphodolichol. UDP-N-acetyl-alpha-D-glucosamine + Dolichyl phosphate <=> UMP + N-Acetyl-D-glucosaminyldiphosphodolichol (R05969, EC 2.7.8.15). Catalysed by UDP-N-acetylglucosamine--dolichyl-phosphate N-acetylglucosaminephosphotransferase: DPAGT1 (140661929).
2) N-Acetyl-D-glucosaminyldiphosphodolichol => N,N'-Chitobiosyldiphosphodolichol. UDP-N-acetyl-D-glucosamine + N-Acetyl-D-glucosaminyldiphosphodolichol <=> UDP + N,N'-Chitobiosyldiphosphodolichol (R05970, EC 2.4.1.141). Catalysed by beta-1,4-N-acetylglucosaminyltransferase: ALG13 (140658692); beta-1,4-N-acetylglucosaminyltransferase: ALG14 (140654541).
3) N,N'-Chitobiosyldiphosphodolichol => (GlcNAc)2 (Man)1 (PP-Dol)1. GDP-D-mannose + N,N'-Chitobiosyldiphosphodolichol <=> GDP + G00003 (R05972, EC 2.4.1.142). Catalysed by beta-1,4-mannosyltransferase: ALG1 (140659084).
4) (GlcNAc)2 (Man)1 (PP-Dol)1 => (GlcNAc)2 (Man)2 (PP-Dol)1. GDP-D-mannose + G00003 <=> GDP + G00004 (R05973, EC 2.4.1.132). Catalysed by alpha-1,3/alpha-1,6-mannosyltransferase: ALG2 (140647816).
5) (GlcNAc)2 (Man)2 (PP-Dol)1 => (GlcNAc)2 (Man)3 (PP-Dol)1. GDP-D-mannose + G00004 <=> GDP + G00005 (R06238, EC 2.4.1.257). Catalysed by alpha-1,3/alpha-1,6-mannosyltransferase: ALG2.
6) (GlcNAc)2 (Man)3 (PP-Dol)1 => (GlcNAc)2 (Man)4 (PP-Dol)1. G00005 + GDP-D-mannose <=> G10526 + GDP (R06127, EC 2.4.1.131). Catalysed by alpha-1,2-mannosyltransferase: ALG11 (140646405).
7) (GlcNAc)2 (Man)4 (PP-Dol)1 => (GlcNAc)2 (Man)5 (PP-Dol)1. G10526 + GDP-D-mannose <=> G00006 + GDP (R06128, EC 2.4.1.131). Catalysed by alpha-1,2-mannosyltransferase: ALG11.
8) (GlcNAc)2 (Man)5 (PP-Dol)1 => (GlcNAc)2 (Man)6 (PP-Dol)1. Dolichyl phosphate D-mannose + G00006 <=> Dolichyl phosphate + G10595 (R06258, EC 2.4.1.258). Catalysed by alpha-1,3-mannosyltransferase: ALG3 (140653924).
9) (GlcNAc)2 (Man)6 (PP-Dol)1 => (GlcNAc)2 (Man)7 (PP-Dol)1. Dolichyl phosphate D-mannose + G10595 <=> Dolichyl phosphate + G10596 (R06259, EC 2.4.1.259). Catalysed by alpha-1,2-mannosyltransferase: ALG9 (140661784).
10) (GlcNAc)2 (Man)7 (PP-Dol)1 => (GlcNAc)2 (Man)8 (PP-Dol)1. Dolichyl phosphate D-mannose + G10596 <=> Dolichyl phosphate + G10597 (R06260, EC 2.4.1.260). Catalysed by alpha-1,6-mannosyltransferase: ALG12 (140651235).
11) (GlcNAc)2 (Man)8 (PP-Dol)1 => (GlcNAc)2 (Man)9 (PP-Dol)1. Dolichyl phosphate D-mannose + G10597 <=> Dolichyl phosphate + G00007 (R06261, EC 2.4.1.261). Catalysed by alpha-1,2-mannosyltransferase: ALG9.
12) From the substrate of step 1: Dolichyl phosphate => Dolichyl beta-D-glucosyl phosphate. UDP-glucose + Dolichyl phosphate <=> UDP + Dolichyl beta-D-glucosyl phosphate (R01005, EC 2.4.1.117). Catalysed by dolichyl-phosphate beta-glucosyltransferase: ALG5 (140646428).
13) Dolichyl beta-D-glucosyl phosphate + (GlcNAc)2 (Man)9 (PP-Dol)1 => (Glc)1 (GlcNAc)2 (Man)9 (PP-Dol)1. Dolichyl D-glucosyl phosphate + G00007 <=> Dolichyl phosphate + G10598 (R06262, EC 2.4.1.267). Catalysed by alpha-1,3-glucosyltransferase: ALG6 (140654665).
14) (Glc)1 (GlcNAc)2 (Man)9 (PP-Dol)1 => (Glc)2 (GlcNAc)2 (Man)9 (PP-Dol)1. Dolichyl D-glucosyl phosphate + G10598 <=> Dolichyl phosphate + G10599 (R06263, EC 2.4.1.265). Catalysed by alpha-1,3-glucosyltransferase: ALG8 (140646620).
15) (Glc)2 (GlcNAc)2 (Man)9 (PP-Dol)1 => (Glc)3 (GlcNAc)2 (Man)9 (PP-Dol)1. Dolichyl D-glucosyl phosphate + G10599 <=> Dolichyl phosphate + G00008 (R06264, EC 2.4.1.256). Catalysed by alpha-1,2-glucosyltransferase: ALG10 (140651024).

## Reaction sequence 2
1) (GlcNAc)3 (Man)5 (Asn)1 => (GlcNAc)3 (Man)3 (Asn)1. G00013 + 2 H2O <=> G00014 + 2 alpha-D-Mannose (R05984, EC 3.2.1.114). Catalysed by alpha-mannosidase II: MAN2A1 (140651131), MAN2A2 (140655804).
2) (GlcNAc)3 (Man)3 (Asn)1 => (GlcNAc)4 (Man)3 (Asn)1. UDP-N-acetyl-D-glucosamine + G00014 <=> UDP + G00015 (R05985, EC 2.4.1.143). Catalysed by alpha-1,6-mannosyl-glycoprotein beta-1,2-N-acetylglucosaminyltransferase: MGAT2 (140653443).
3) (GlcNAc)4 (Man)3 (Asn)1 => (GlcNAc)5 (Man)3 (Asn)1. UDP-N-acetyl-D-glucosamine + G00015 <=> UDP + G00019 (R05986, EC 2.4.1.144). Catalysed by beta-1,4-mannosyl-glycoprotein beta-1,4-N-acetylglucosaminyltransferase: MGAT3 (140654919).
4) From the product of step 2: (GlcNAc)4 (Man)3 (Asn)1 => (GlcNAc)5 (Man)3 (Asn)1. UDP-N-acetyl-D-glucosamine + G00015 <=> UDP + G00020 (R05987, EC 2.4.1.145). Catalysed by alpha-1,3-mannosylglycoprotein beta-1,4-N-acetylglucosaminyltransferase A/B: MGAT4A (140646157), MGAT4D (140652350), MGAT4B (140656722).
5) (GlcNAc)5 (Man)3 (Asn)1 => (GlcNAc)6 (Man)3 (Asn)1. UDP-N-acetyl-D-glucosamine + G00020 <=> UDP + G00021 (R05991, EC 2.4.1.155). Catalysed by alpha-1,3(6)-mannosylglycoprotein beta-1,6-N-acetyl-glucosaminyltransferase: MGAT5 (140657223); mannosyl alpha-1,6-glycoprotein beta-1,6-N-acetyl-glucosaminyltransferase, isozyme B: MGAT5B (140660341).
6) (GlcNAc)6 (Man)3 (Asn)1 => (GlcNAc)7 (Man)3 (Asn)1. UDP-N-acetyl-D-glucosamine + G00021 <=> UDP + G00022 (R05992, EC 2.4.1.201). Catalysed by alpha-1,3-mannosylglycoprotein beta-1,4-N-acetylglucosaminyltransferase C: 140643115, MGAT4C (140660749).
7) From the product of step 2: (GlcNAc)4 (Man)3 (Asn)1 => Core fucose. GDP-L-fucose + G00015 <=> GDP + Core fucose (R05988, EC 2.4.1.68). Catalysed by glycoprotein 6-alpha-L-fucosyltransferase: FUT8 (140653259).
8) Core fucose => (Gal)2 (GlcNAc)4 (LFuc)1 (Man)3 (Asn)1. 2 UDP-D-galactose + Core fucose <=> 2 UDP + G00017 (R05989, EC 2.4.1.38). Catalysed by beta-1,4-galactosyltransferase 1: B4GALT1 (140651277); beta-1,4-galactosyltransferase 2: B4GALT2 (140654988); beta-1,4-galactosyltransferase 3: B4GALT3 (140644172), 140660757.
9) (Gal)2 (GlcNAc)4 (LFuc)1 (Man)3 (Asn)1 => DS 3. 2 CMP-N-acetylneuraminate + G00017 <=> 2 CMP + DS 3 (R05990, EC 2.4.3.1). Catalysed by beta-galactoside alpha-2,6-sialyltransferase (sialyltransferase 1): ST6GAL1 (140654743).

## Reaction sequence 3
1) (Glc)3 (GlcNAc)2 (Man)9 (Asn)1 => (Glc)2 (GlcNAc)2 (Man)9 (Asn)1. H2O + G00009 <=> beta-D-Glucose + G00171 (R05979, EC 3.2.1.106). Catalysed by mannosyl-oligosaccharide glucosidase: MOGS (140651941).
2) (Glc)2 (GlcNAc)2 (Man)9 (Asn)1 => (Glc)1 (GlcNAc)2 (Man)9 (Asn)1. H2O + G00171 <=> D-Glucose + G00010 (R05980, EC 3.2.1.207). Catalysed by mannosyl-oligosaccharide alpha-1,3-glucosidase: GANAB (140660268).
3) (Glc)1 (GlcNAc)2 (Man)9 (Asn)1 => (GlcNAc)2 (Man)9 (Asn)1. H2O + G00010 <=> D-Glucose + G00011 (R05981, EC 3.2.1.207). Catalysed by mannosyl-oligosaccharide alpha-1,3-glucosidase: GANAB.
4) (GlcNAc)2 (Man)9 (Asn)1 => (GlcNAc)2 (Man)8 (Asn)1. H2O + G00011 <=> D-Mannose + G10694 (R06722, EC 3.2.1.209). Catalysed by endoplasmic reticulum Man9GlcNAc2 1,2-alpha-mannosidase: MAN1B1 (140661320).
5) (GlcNAc)2 (Man)8 (Asn)1 => (GlcNAc)2 (Man)5 (Asn)1. G10694 + 3 H2O <=> G00012 + 3 D-Mannose (R12479, EC 3.2.1.113). Catalysed by mannosyl-oligosaccharide alpha-1,2-mannosidase: MAN1A1 (140649081), MAN1A2 (140660183), MAN1C1 (140661972).

## Further reactions
* (Glc)3 (GlcNAc)2 (Man)9 (PP-Dol)1 + Protein asparagine => Dolichyl diphosphate + (Glc)3 (GlcNAc)2 (Man)9 (Asn)1. Protein asparagine + G00008 <=> Dolichyl diphosphate + G00009 (R05976, EC 2.4.99.18). Catalysed by dolichyl-diphosphooligosaccharide---protein glycosyltransferase subunit 4: OST4 (140650142); dolichyl-diphosphooligosaccharide---protein glycosyltransferase: STT3B (140648235), STT3A (140661876); dolichyl-diphosphooligosaccharide---protein glycosyltransferase subunit 1 (ribophorin I): RPN1 (140658105); dolichyl-diphosphooligosaccharide---protein glycosyltransferase subunit 2 (ribophorin II): RPN2 (140659494); dolichyl-diphosphooligosaccharide---protein glycosyltransferase subunit DAD1/OST2: DAD1 (140662590); dolichyl-diphosphooligosaccharide---protein glycosyltransferase subunit DDOST/WBP1: DDOST (140661563); dolichyl-diphosphooligosaccharide---protein glycosyltransferase subunit MAGT1/TUSC3: TUSC3 (140651859), MAGT1 (140658569); oligosaccharyltransferase complex subunit OSTC: OSTC (140652133); transmembrane protein 258: TMEM258 (140653671); dolichyl-diphosphooligosaccharide--protein glycosyltransferase subunit KCP2: KRTCAP2 (140644282).
* Dolichol => Dolichyl phosphate. CTP + Dolichol <=> CDP + Dolichyl phosphate (R01018, EC 2.7.1.108). Catalysed by dolichol kinase: DOLK (140661333).
* GDP-mannose + Dolichyl phosphate => Dolichyl phosphate D-mannose. GDP-mannose + Dolichyl phosphate <=> GDP + Dolichyl phosphate D-mannose (R01009, EC 2.4.1.83). Catalysed by dolichol phosphate-mannose biosynthesis regulatory protein: DPM2 (140661106); dolichol-phosphate mannosyltransferase subunit 3: DPM3 (140644283).
* (GlcNAc)2 (Man)5 (Asn)1 => (GlcNAc)3 (Man)5 (Asn)1. UDP-N-acetyl-D-glucosamine + G00012 <=> UDP + G00013 (R05983, EC 2.4.1.101). Catalysed by alpha-1,3-mannosyl-glycoprotein beta-1,2-N-acetylglucosaminyltransferase: MGAT1 (140644842).
* Dolichyl diphosphate => Dolichyl phosphate. Dolichyl diphosphate + H2O <=> Dolichyl phosphate + Orthophosphate (R01004, EC 3.6.1.43). Catalysed by dolichyldiphosphatase: DOLPP1 (140661186).
* Polyprenol => Dolichol. Dolichol + NADP+ <=> Polyprenol + NADPH + H+ (R12299, EC 1.3.1.94). Catalysed by 3-oxo-5-alpha-steroid 4-dehydrogenase 3 / polyprenol reductase: SRD5A3 (140652451).
* Polyprenol => ditrans,polycis-Polyprenal. Polyprenol + NAD+ <=> ditrans,polycis-Polyprenal + NADH + H+ (R13402, EC 1.1.1.441). Catalysed by polyprenol dehydrogenase [NAD(P)H]: DHRSX (140646121).
* ditrans,polycis-Polyprenal => Dolichal. Dolichal + NADP+ <=> ditrans,polycis-Polyprenal + NADPH + H+ (R13444, EC 1.3.1.94). Catalysed by 3-oxo-5-alpha-steroid 4-dehydrogenase 3 / polyprenol reductase: SRD5A3.
* Dolichal => Dolichol. Dolichol + NADP+ <=> Dolichal + NADPH + H+ (R13403, EC 1.1.1.441). Catalysed by polyprenol dehydrogenase [NAD(P)H]: DHRSX.

## Interactions and regulation (reference wiring, genes placed by orthology)
* MAN1B1 is linked to MAN1A1/MAN1A2/MAN1C1 (relation type not given).
* MAN1A1/MAN1A2/MAN1C1 is linked to MGAT1 (relation type not given).

## Other genes on the map
* ST6GAL2 (140646207): beta-galactoside alpha-2,6-sialyltransferase (sialyltransferase 2) [K00779; EC 2.4.3.1]

The pathway described above: N-Glycan biosynthesis - Ciconia boyciana (Oriental stork)
KEGG pathway cboy00510
Class: Metabolism > Glycan biosynthesis and metabolism

## Modules complete in this genome
* N-glycan precursor biosynthesis (M00055)
* N-glycosylation by oligosaccharyltransferase (M00072)
* N-glycan precursor trimming (M00073)
* N-glycan biosynthesis, complex type (M00075)
